Fatty acid beta-oxidation in Trichophyton rubrum CBS 118892

Class: Lipid metabolism. Proteins placed by automatic annotation (unreviewed entries).

Member: enoyl-CoA hydratase 2 (EC 4.2.1.119); (3R)-hydroxyacyl-CoA dehydrogenase (EC 1.1.1.n12). Genes: TERG_05621 (F2ST18)
  a (3R)-3-hydroxyacyl-CoA = a (2E)-enoyl-CoA + H2O [RHEA:26526]
  a (3R)-3-hydroxyacyl-CoA + NAD(+) = a 3-oxoacyl-CoA + NADH + H(+) [RHEA:32711]
Other members. Genes: TERG_03832 (F2SMB1)
